A KEGG organism pathway
Organism: Paenibacillus lycopersici (Prokaryotes > Bacteria > Bacilli > Paenibacillus)
The steps and any description are KEGG's general ones. This genome's genes are matched to them by orthology.

Reaction sequence 1:
1. L-Glutamate => N-Acetyl-L-glutamate. Acetyl-CoA + L-Glutamate <=> CoA + N-Acetyl-L-glutamate (R00259, EC 2.3.1.1). Catalysed by amino-acid N-acetyltransferase: GXP70_10145, GXP70_15205; glutamate N-acetyltransferase / amino-acid N-acetyltransferase: argJ (GXP70_27990).
2. N-Acetyl-L-glutamate => N-Acetyl-L-glutamate 5-phosphate. ATP + N-Acetyl-L-glutamate <=> ADP + N-Acetyl-L-glutamate 5-phosphate (R02649, EC 2.7.2.8). Catalysed by acetylglutamate kinase: argB (GXP70_27985).
3. N-Acetyl-L-glutamate 5-phosphate => N-Acetyl-L-glutamate 5-semialdehyde. N-Acetyl-L-glutamate 5-semialdehyde + Orthophosphate + NADP+ <=> N-Acetyl-L-glutamate 5-phosphate + NADPH + H+ (R03443, EC 1.2.1.38). Catalysed by N-acetyl-gamma-glutamyl-phosphate reductase: argC (GXP70_21040), GXP70_27995.
4. N-Acetyl-L-glutamate 5-semialdehyde => N-Acetylornithine. N-Acetylornithine + 2-Oxoglutarate <=> N-Acetyl-L-glutamate 5-semialdehyde + L-Glutamate (R02283, EC 2.6.1.11). Catalysed by acetylornithine/N-succinyldiaminopimelate aminotransferase: GXP70_27980.
5. N-Acetylornithine <=> L-Ornithine. N-Acetylornithine + L-Glutamate <=> L-Ornithine + N-Acetyl-L-glutamate (R02282, EC 2.3.1.35). Catalysed by glutamate N-acetyltransferase / amino-acid N-acetyltransferase: argJ.

Reaction sequence 2:
1. Carbamoyl phosphate + L-Ornithine => L-Citrulline. Carbamoyl phosphate + L-Ornithine <=> Orthophosphate + L-Citrulline (R01398, EC 2.1.3.3). Catalysed by ornithine carbamoyltransferase: GXP70_25280, argF (GXP70_27975).
2. L-Citrulline + L-Aspartate => N-(L-Arginino)succinate. ATP + L-Citrulline + L-Aspartate <=> AMP + Diphosphate + N-(L-Arginino)succinate (R01954, EC 6.3.4.5). Catalysed by argininosuccinate synthase: GXP70_27970.
3. N-(L-Arginino)succinate => L-Arginine + Fumarate. N-(L-Arginino)succinate <=> Fumarate + L-Arginine (R01086, EC 4.3.2.1). Catalysed by argininosuccinate lyase: argH (GXP70_27965).

Reaction sequence 3 (genes listed for only part of it):
1. Ammonia => L-Glutamine. ATP + L-Glutamate + Ammonia <=> ADP + Orthophosphate + L-Glutamine (R00253, EC 6.3.1.2). Catalysed by glutamine synthetase: glnA (GXP70_09060), glnA (GXP70_18320).
2. L-Glutamine => Carbamoyl phosphate. 2 ATP + L-Glutamine + HCO3- + H2O <=> 2 ADP + Orthophosphate + L-Glutamate + Carbamoyl phosphate (R00575, EC 6.3.5.5). Catalysed by carbamoyl-phosphate synthase large subunit: carB (GXP70_10780); carbamoyl-phosphate synthase small subunit: carA (GXP70_10775).
3. Carbamoyl phosphate => L-Citrulline. Reaction R01398 (GXP70_25280, argF), as in step 1 of reaction sequence 2.
4. L-Citrulline => N-(L-Arginino)succinate. Reaction R01954 (GXP70_27970), as in step 2 of reaction sequence 2.
5. N-(L-Arginino)succinate => L-Arginine. Reaction R01086 (argH), as in step 3 of reaction sequence 2.
6. L-Arginine => CO2 + Ammonia. Reaction R13308. No gene is listed for this step.

Further reactions:
* L-Arginine => L-Ornithine + Urea. L-Arginine + H2O <=> L-Ornithine + Urea (R00551, EC 3.5.3.1). Catalysed by arginase: rocF (GXP70_17360), rocF (GXP70_17370).
* L-Glutamate <=> Ammonia. L-Glutamate + NAD+ + H2O <=> 2-Oxoglutarate + Ammonia + NADH + H+ (R00243, EC 1.4.1.2). Catalysed by glutamate dehydrogenase: GXP70_11575.
* L-Glutamate <=> Ammonia. L-Glutamate + NADP+ + H2O <=> 2-Oxoglutarate + Ammonia + NADPH + H+ (R00248, EC 1.4.1.4). Catalysed by glutamate dehydrogenase (NADP+): gdhA (GXP70_01505).
* L-Arginine <=> L-Citrulline. 2 L-Arginine + 3 Reduced flavodoxin + 4 Oxygen <=> 2 L-Citrulline + 2 Nitric oxide + 3 Oxidized flavodoxin + 4 H2O (R11711, EC 1.14.14.47). Catalysed by nitric-oxide synthase, bacterial: GXP70_28985.
* L-Glutamine => Ammonia. L-Glutamine + H2O <=> L-Glutamate + Ammonia (R00256, EC 3.5.1.2, 6.3.5.5). Catalysed by glutaminase: glsA (GXP70_22810); carbamoyl-phosphate synthase large subunit: carB; carbamoyl-phosphate synthase small subunit: carA; phosphoribosylformylglycinamidine synthase subunit PurQ / glutaminase: purQ (GXP70_04575).
* Urea => Ammonia + HCO3-. Urea + 2 H2O <=> HCO3- + 2 Ammonia (R13420, EC 3.5.1.5). Catalysed by urease subunit gamma: GXP70_09635.

This pathway is Arginine biosynthesis - Paenibacillus lycopersici.
KEGG pathway plyc00220
Class: Metabolism > Amino acid metabolism

Modules complete in this genome:
* Ornithine biosynthesis, glutamate => ornithine (M00028)
* Arginine biosynthesis, ornithine => arginine (M00844)
